Pathway: Teichoic acid biosynthesis - Acinetobacter radioresistens
KEGG pathway arj00552
Organism: Acinetobacter radioresistens (Prokaryotes > Bacteria > other Gammaproteobacteria > Acinetobacter)
The steps and any description are KEGG's general ones. This genome's genes are matched to them by orthology.
Only part of this genome's gene assignments is listed here.
Class: Metabolism > Glycan biosynthesis and metabolism

Teichoic acids (TAs) are a class of cell surface glycopolymers found in the cell wall of Gram-positive bacteria. They are anionic polymers consisting of glycerol phosphate (GroP) or ribitol phosphate (RboP) repeat units linked by phosphodiester bonds. There are two types of teichoic acids: wall teichoic acid (WTA), which is attached to peptidoglycan by a disaccharide linkage unit, and lipoteichoic acid (LTA), which is attached to the plasma membrane by the Glc-DAG anchor. The repat units of both WTA and LTA may further be modified by glycosyl residues and/or D-alanine esters, generating structural variations.

## Reactions
* di-trans,poly-cis-Undecaprenyl diphosphate => di-trans,poly-cis-Undecaprenyl phosphate. di-trans,poly-cis-Undecaprenyl diphosphate + H2O <=> di-trans,poly-cis-Undecaprenyl phosphate + Orthophosphate (R05627, EC 3.6.1.27). Catalysed by undecaprenyl-diphosphatase: DOM24_12005; undecaprenyl-diphosphatase: DOM24_02080, DOM24_05940.
